Amino acids and related molecules in Streptomyces leeuwenhoekii C34 DSM 42122 NRRL B 24963
Subsystem of EMBL GEMs Streptomyces leeuwenhoekii C34 DSM 42122 NRRL B 24963, a genome-scale metabolic model of Streptomyces leeuwenhoekii C34 DSM 42122 NRRL B 24963. It holds 12 reactions and 9 genes.
The model file names no subsystems; reactions are grouped by the subsystem or pathway that their identifiers have in BiGG, VMH, KEGG or MetaCyc, so a group may be only a fragment of its pathway.

reaction | equation | compartment | EC | gene rule | PMID
DAAOP: D alanyl aminopeptidase | D-Alanyl-D-alanine + H2O -> 2 D-Alanine | extracellular space | 3.4.13.22 | WP_029380805.1 | -
DHAD3: Dihydroxy acid dehydratase  2 3 dihydroxy 3 methylpentanoate | (R)-2,3-Dihydroxy-3-methylpentanoate -> H2O + R 2 Oxo 3 methylpentanoate | cytosol | - | WP_029381390.1 | -
ILEDHr: Isoleucine dehydrogenase | H2O + L-Isoleucine + NAD+ <-> H+ + NADH + Ammonium + R 2 Oxo 3 methylpentanoate | cytosol | 1.4.1.20, 1.4.1.9 | WP_029382615.1 | -
GGTAe2: Gamma glutamyltransferase | Reduced glutathione + H2O <-> Cys-Gly + L-Glutamate | extracellular space | 3.4.19, 3.4.19.13 | WP_029382623.1 | -
IZPN_1: Imidazolonepropionase | H2O + 4-Imidazolone-5-propanoate -> N-Formimidoyl-L-glutamate | cytosol | 3.5.2, 3.5.2.7 | WP_029383782.1 | -
FGLU_1: Formimidoylglutamase | H2O + N-Formimidoyl-L-glutamate -> L-Glutamate + Formamide | cytosol | 3.5.3.8 | WP_078648294.1 | -
OCBT_1: Ornithine carbamoyltransferase | Carbamoyl phosphate + L Ornithine <-> L-Citrulline + H+ + Phosphate | cytosol | 2.1.3.3 | - | -
ORNTA_1: Ornithine transaminase | 2-Oxoglutarate + L Ornithine -> L-Glutamate + L-Glutamate 5-semialdehyde | cytosol | 2.6.1.13 | WP_029386654.1 | -
RHCYS: 5 deoxyribos 5 ylhomocysteinase | H2O + S-Ribosyl-L-homocysteine -> L-Homocysteine + D-Ribose | cytosol | 4.4.1.21 | - | -
TRPAS1: Tryptophanase  L cysteine | L-Cysteine + H2O -> H+ + Hydrogen sulfide + Ammonium + Pyruvate | cytosol | 4.4.1.1, 4.4.1.28, 4.4.1.8 | WP_029382044.1 | -
METSR_S1: L methionine S oxide reductase  trdrd | Reduced thioredoxin + L Methionine S oxide -> H2O + L-Methionine + Oxidized thioredoxin | cytosol | 1.8.4.13, 1.8.4.14 | WP_078648206.1 | -
METSR_S2: L methionine S oxide reductase  H2O2 | Hydrogen peroxide + L-Methionine -> H2O + L Methionine S oxide | cytosol | - | WP_078648206.1 | -